L-phenylalanine biosynthesis in Planosporangium flavigriseum

Class: Amino-acid biosynthesis. Proteins placed by automatic annotation (unreviewed entries).

Sub-pathway: phenylpyruvate from prephenate
Step 1 of 1: prephenate dehydratase (EC 4.2.1.51). Genes: pheA (Pfl04_03260, A0A8J3LF35)
  prephenate + H(+) = 3-phenylpyruvate + CO2 + H2O [RHEA:21648]
